Organism: Fusarium culmorum. Proteins placed by automatic annotation (unreviewed entries).

Member: galactokinase (EC 2.7.1.6). Genes: FCULG_00006627 (A0A2T4GVH5)
  alpha-D-galactose + ATP = alpha-D-galactose 1-phosphate + ADP + H(+) [RHEA:13553]
Member: UDP-glucose--hexose-1-phosphate uridylyltransferase (EC 2.7.7.12). Genes: FCULG_00001068 (A0A2T4GNU8)
  alpha-D-galactose 1-phosphate + UDP-alpha-D-glucose = alpha-D-glucose 1-phosphate + UDP-alpha-D-galactose [RHEA:13989]
Member: UDP-glucose 4-epimerase (EC 5.1.3.2). Genes: FCULG_00001090 (A0A2T4GK58)
  UDP-alpha-D-glucose = UDP-alpha-D-galactose [RHEA:22168]

Pathway: galactose metabolism (carbohydrate metabolism) in Fusarium culmorum.
